# Protein biosynthesis > ribosome biogenesis > large ribosomal subunit (LSU) > LSU processome > pre-60S ribosomal subunit nuclear assembly > regulatory GTPase (NUG2)

Organism: Miscanthus sinensis
Source: MapMan bin assignment (PLAZA 5.0)

Genes assigned to this bin (2):
- Misin01G351600
- Misin02G349100

Identifier: 17.1.2.2.1.15
Parent bin: Protein biosynthesis > ribosome biogenesis > large ribosomal subunit (LSU) > LSU processome > pre-60S ribosomal subunit nuclear assembly
